Aromatic amino acid biosynthesis in Zoogloeaceae bacteirum Par-f-2

Genome GCA_003054515.1 (Betaproteobacteria); 18 of 23 orthologous groups present.

- AroG1, 3-deoxy-D-arabino-heptulosonate 7-phosphate (DAHP) synthase (COG0722; EC 2.5.1.54): C3497_03690 (AVZ78654.1, 361 aa), C3497_06405 (AVZ79103.1, 359 aa)
- AroB, 3-dehydroquinate synthetase (COG0337; EC 4.2.3.4): C3497_00370 (AVZ80563.1, 360 aa)
- AroQ, 3-dehydroquinate dehydratase (COG0757; EC 4.2.1.10): C3497_12255 (AVZ80117.1, 165 aa)
- AroE, Shikimate 5-dehydrogenase (COG0169; EC 1.1.1.25): C3497_12480 (AVZ80155.1, 277 aa)
- AroK, Shikimate kinase (COG0703; EC 2.7.1.71): C3497_00365 (AVZ78087.1, 173 aa)
- AroA, 5-enolpyruvylshikimate-3-phosphate synthase (COG0128; EC 2.5.1.19): C3497_09560 (AVZ79662.1, 650 aa)
- AroC, Chorismate synthase (COG0082; EC 4.2.3.5): C3497_04035 (AVZ78708.1, 376 aa)
- PheA, Chorismate mutase (COG1605; EC 5.4.99.5): C3497_09575 (AVZ79665.1, 354 aa)
- PheA2, Prephenate dehydratase (COG0077; EC 4.2.1.51): C3497_09575 (AVZ79665.1, 354 aa)
- TyrA, Prephenate dehydrogenase (COG0287; EC 1.3.1.12): C3497_09565 (AVZ79663.1, 295 aa)
- TrpE, Anthranilate/para-aminobenzoate synthases component I (COG0147): C3497_07240 (AVZ79248.1, 589 aa), C3497_11295 (AVZ79955.1, 491 aa)
- PabA, Anthranilate/para-aminobenzoate synthase component II (glutamine amidotransferase) (COG0512): C3497_10625 (AVZ79835.1, 193 aa)
- TrpD, Anthranilate phosphoribosyltransferase glycosyltransferase domain (COG0547; EC 2.4.2.18): C3497_10620 (AVZ79834.1, 346 aa), C3497_12960 (AVZ80230.1, 305 aa)
- TrpF, Phosphoribosylanthranilate isomerase (COG0135; EC 5.3.1.24): C3497_04085 (AVZ78718.1, 207 aa)
- TrpC, Indole-3-glycerol phosphate synthase (COG0134; EC 4.1.1.48): C3497_10615 (AVZ79833.1, 262 aa)
- TrpA, Tryptophan synthase alpha chain (COG0159; EC 4.2.1.20): C3497_04095 (AVZ80646.1, 271 aa)
- TrpB, Tryptophan synthase beta chain (COG0133; EC 4.2.1.20): C3497_04090 (AVZ78719.1, 403 aa)
- TrpB2, Predicted alternative tryptophan synthase beta-subunit (paralog of TrpB) (COG1350; EC 4.2.1.20): C3497_02300 (AVZ78428.1, 455 aa)
Not found in this genome: AroGA (COG2876), AroG2 (COG3200), AroD (COG0710), AroK2 (COG1685), AroH (COG4401)
